MapMan bin: Carbohydrate metabolism > starch metabolism > biosynthesis
Species: Utricularia gibba
Database: MapMan bin assignment (PLAZA 5.0)
Identifier: 3.2.2
Parent bin: Carbohydrate metabolism > starch metabolism
Child terms with annotated genes: Carbohydrate metabolism > starch metabolism > biosynthesis > plastidial phosphoglucose isomerase (1); Carbohydrate metabolism > starch metabolism > biosynthesis > ADP-glucose pyrophosphorylase (6); Carbohydrate metabolism > starch metabolism > biosynthesis > starch synthase activities (3); Carbohydrate metabolism > starch metabolism > biosynthesis > starch branching enzyme (5); Carbohydrate metabolism > starch metabolism > biosynthesis > ISA1-ISA2 isoamylase-type starch debranching complex (2)

Carbohydrate metabolism > starch metabolism > biosynthesis > plastidial phosphoglucose isomerase (1):
unitig_578.g16183

Carbohydrate metabolism > starch metabolism > biosynthesis > ADP-glucose pyrophosphorylase (6):
unitig_744.g24510, unitig_0.g844, unitig_21.g20784, unitig_21.g20244, unitig_21.g20242, unitig_749.g14064

Carbohydrate metabolism > starch metabolism > biosynthesis > starch synthase activities (3):
unitig_32.g11880, unitig_37.g12107, unitig_748.g7967

Carbohydrate metabolism > starch metabolism > biosynthesis > starch branching enzyme (5):
unitig_27.g25401, unitig_30.g34055, unitig_32.g11165, unitig_747.g21692, unitig_749.g14292

Carbohydrate metabolism > starch metabolism > biosynthesis > ISA1-ISA2 isoamylase-type starch debranching complex (2):
- unitig_578.g15826
- unitig_747.g21274
